Organism: Olea europaea
Source: MapMan bin assignment (PLAZA 5.0)

F-type (2):
Oeu009736.1, Oeu034780.1

Plastidial (1):
Oeu007384.1

H-type (13):
Oeu033525.1 Oeu030409.1 Oeu013857.1 Oeu043028.1 Oeu024026.1 Oeu030606.1 Oeu037175.1 Oeu013858.2 Oeu030098.1 Oeu064007.1 Oeu033524.1 Oeu013176.1 Oeu057172.1

X-type (1):
Oeu006340.1

Atypical (5):
Oeu006975.1, Oeu011899.1, Oeu047281.1, Oeu060003.1, Oeu060004.1

Y-type (3):
Oeu023261.1, Oeu023262.1, Oeu046045.2

Nucleoredoxin (2):
Oeu003456.1, Oeu003457.1

MapMan bin: Redox homeostasis > thiol-based redox regulation > thioredoxin activities
Identifier: 10.4.3
Parent bin: Redox homeostasis > thiol-based redox regulation
Child terms with annotated genes: Redox homeostasis > thiol-based redox regulation > thioredoxin activities > F-type thioredoxin (2); Redox homeostasis > thiol-based redox regulation > thioredoxin activities > plastidial thioredoxin (CDSP32) (1); Redox homeostasis > thiol-based redox regulation > thioredoxin activities > H-type thioredoxin (13); Redox homeostasis > thiol-based redox regulation > thioredoxin activities > X-type thioredoxin (1); Redox homeostasis > thiol-based redox regulation > thioredoxin activities > atypical thioredoxin (ACHT) (5); Redox homeostasis > thiol-based redox regulation > thioredoxin activities > Y-type thioredoxin (3); Redox homeostasis > thiol-based redox regulation > thioredoxin activities > nucleoredoxin (2)
